A KEGG organism pathway
Organism: Longicatena caecimuris (Prokaryotes > Bacteria > other Bacillota > Longicatena)
Derived from the reference map by orthology, which does not show that the pathway is active here.

Genes
* L3BBH23_15600: hypothetical protein [K07462; EC 3.1.-.-]
* L3BBH23_15680: hypothetical protein [K03111]
* ssb2 (L3BBH23_24440): single-stranded DNA-binding protein 2 [K03111]
* L3BBH23_27480: single-stranded DNA-binding protein [K03111]
* recF (L3BBH23_00080): DNA replication and repair protein RecF [K03629]
* recO (L3BBH23_14830): DNA repair protein RecO [K03584]
* recR (L3BBH23_00150): recombination protein RecR [K06187]
* recA (L3BBH23_15830): protein RecA [K03553]
* polA (L3BBH23_16930): DNA polymerase [K02335; EC 2.7.7.7]
* ruvA (L3BBH23_13170): Holliday junction ATP-dependent DNA helicase RuvA [K03550]
* ruvB (L3BBH23_13180): Holliday junction ATP-dependent DNA helicase RuvB [K03551; EC 5.6.2.4]
* recG (L3BBH23_09850): ATP-dependent DNA helicase RecG [K03655; EC 5.6.2.4]
* L3BBH23_04500: hypothetical protein [K03655; EC 5.6.2.4]
* recD2 (L3BBH23_12830): ATP-dependent RecD-like DNA helicase [K03581; EC 3.1.11.5]
* dnaE (L3BBH23_13060): DNA polymerase III subunit alpha [K02337; EC 2.7.7.7]
* polC (L3BBH23_20330): DNA polymerase III PolC-type [K03763; EC 2.7.7.7]
* L3BBH23_00020: DNA polymerase III subunit beta [K02338; EC 2.7.7.7]
* L3BBH23_00130: hypothetical protein [K02343; EC 2.7.7.7]
* holA (L3BBH23_12950): DNA polymerase III subunit delta [K02340; EC 2.7.7.7]
* holB (L3BBH23_00280): DNA polymerase III subunit delta' [K02341; EC 2.7.7.7]
* priA (L3BBH23_09640): primosomal protein N' [K04066; EC 5.6.2.4]

Name of this pathway: Homologous recombination - Longicatena caecimuris
KEGG pathway lcg03440
Class: Genetic Information Processing > Replication and repair
